A KEGG organism pathway
Organism: Glycocaulis abyssi (Prokaryotes > Bacteria > Alphaproteobacteria > Glycocaulis)
The steps and any description are KEGG's general ones. This genome's genes are matched to them by orthology.
Only part of this genome's gene assignments is listed here.

Interactions and regulation (reference wiring, genes placed by orthology)
- Key: -> activation, -| inhibition, => induced expression, =| repressed expression, --- binding, -+- dissociation, ..> indirect effect, -/- lost interaction, ... state change.
- the complex of fliM + fliG ..> motA

Genes
- fliG (AB6B38_08590): flagellar motor switch protein FliG [K02410]
- fliM (AB6B38_08180): flagellar motor switch protein FliM [K02416]
- motA (AB6B38_12890): chemotaxis protein MotA [K02556]
- AB6B38_13740: protoglobin domain-containing protein [K03406]

Name of this pathway: Bacterial chemotaxis - Glycocaulis abyssi
KEGG pathway gaby02030
Class: Cellular Processes > Cell motility
